Phosphatidylinositol phosphate biosynthesis in Fulmarus glacialis

Class: Phospholipid metabolism. Proteins placed by automatic annotation (unreviewed entries).

Member: phosphatidylinositol-4,5-bisphosphate 3-kinase (EC 2.7.1.153). Genes: N327_07256 (A0A093ICN1)
  a 1,2-diacyl-sn-glycero-3-phospho-(1D-myo-inositol-4,5-bisphosphate) + ATP = a 1,2-diacyl-sn-glycero-3-phospho-(1D-myo-inositol-3,4,5-trisphosphate) + ADP + H(+) [RHEA:21292]
Member: phosphatidylinositol-4,5-bisphosphate 3-kinase (EC 2.7.1.153); phosphatidylinositol 3-kinase (EC 2.7.1.137). Genes: N327_07249 (A0A093I9K9)
  a 1,2-diacyl-sn-glycero-3-phospho-(1D-myo-inositol-4,5-bisphosphate) + ATP = a 1,2-diacyl-sn-glycero-3-phospho-(1D-myo-inositol-3,4,5-trisphosphate) + ADP + H(+) [RHEA:21292]
  a 1,2-diacyl-sn-glycero-3-phospho-(1D-myo-inositol) + ATP = a 1,2-diacyl-sn-glycero-3-phospho-(1D-myo-inositol-3-phosphate) + ADP + H(+) [RHEA:12709]
  1-octadecanoyl-2-(5Z,8Z,11Z,14Z)-eicosatetraenoyl-sn-glycero-3-phospho-1D-myo-inositol 4,5-bisphosphate + ATP = 1-octadecanoyl-2-(5Z,8Z,11Z,14Z-eicosatetraenoyl)-sn-glycero-3-phospho-(1D-myo-inositol 3,4,5-triphosphate) + ADP + H(+) [RHEA:43396]
Member: phosphatidylinositol-4,5-bisphosphate 3-kinase (EC 2.7.1.153); non-specific serine/threonine protein kinase (EC 2.7.11.1). Genes: N327_07300 (A0A093IBU8)
  a 1,2-diacyl-sn-glycero-3-phospho-(1D-myo-inositol-4,5-bisphosphate) + ATP = a 1,2-diacyl-sn-glycero-3-phospho-(1D-myo-inositol-3,4,5-trisphosphate) + ADP + H(+) [RHEA:21292]
  L-seryl-[protein] + ATP = O-phospho-L-seryl-[protein] + ADP + H(+) [RHEA:17989]
  1-octadecanoyl-2-(5Z,8Z,11Z,14Z)-eicosatetraenoyl-sn-glycero-3-phospho-1D-myo-inositol 4,5-bisphosphate + ATP = 1-octadecanoyl-2-(5Z,8Z,11Z,14Z-eicosatetraenoyl)-sn-glycero-3-phospho-(1D-myo-inositol 3,4,5-triphosphate) + ADP + H(+) [RHEA:43396]
